Organism: Homo sapiens

Components:
- PDE3B (cGMP-inhibited 3',5'-cyclic phosphodiesterase 3B, UniProt Q13370)
- PDE3A (cGMP-inhibited 3',5'-cyclic phosphodiesterase 3A, UniProt Q14432)

hu.MAP: huMAP3_07442.1
Evidence: machine learning method evidence used in automatic assertion (ECO:0008004)

Complex: Predicted complex PDE3A-PDE3B
Complex Portal accession: CPX-25060